# Thiamine metabolism - Acinetobacter indicus
KEGG pathway aid00730
Organism: Acinetobacter indicus (Prokaryotes > Bacteria > other Gammaproteobacteria > Acinetobacter)
The steps and any description are KEGG's general ones. This genome's genes are matched to them by orthology.
Class: Metabolism > Metabolism of cofactors and vitamins

[Thiamine salvage pathway, HMP/HET => TMP (module M00899, complete in this genome)]
1. 5-(2-Hydroxyethyl)-4-methylthiazole => 4-Methyl-5-(2-phosphooxyethyl)thiazole. ATP + 5-(2-Hydroxyethyl)-4-methylthiazole <=> ADP + 4-Methyl-5-(2-phosphooxyethyl)thiazole (R04448, EC 2.7.1.50). Catalysed by hydroxyethylthiazole kinase: CTZ23_06060.
2. New starting compound: 4-Amino-5-hydroxymethyl-2-methylpyrimidine => 4-Amino-2-methyl-5-(phosphooxymethyl)pyrimidine. ATP + 4-Amino-5-hydroxymethyl-2-methylpyrimidine <=> ADP + 4-Amino-2-methyl-5-(phosphooxymethyl)pyrimidine (R03471, EC 2.7.1.49). Catalysed by hydroxymethylpyrimidine/phosphomethylpyrimidine kinase: CTZ23_12140.
3. 4-Amino-2-methyl-5-(phosphooxymethyl)pyrimidine => 4-Amino-5-hydroxymethyl-2-methylpyrimidine diphosphate. ATP + 4-Amino-2-methyl-5-(phosphooxymethyl)pyrimidine <=> ADP + 4-Amino-5-hydroxymethyl-2-methylpyrimidine diphosphate (R04509, EC 2.7.4.7). Catalysed by hydroxymethylpyrimidine/phosphomethylpyrimidine kinase: CTZ23_12140.
4. 4-Amino-5-hydroxymethyl-2-methylpyrimidine diphosphate + 4-Methyl-5-(2-phosphooxyethyl)thiazole => Thiamin monophosphate. 4-Amino-5-hydroxymethyl-2-methylpyrimidine diphosphate + 4-Methyl-5-(2-phosphooxyethyl)thiazole <=> Diphosphate + Thiamin monophosphate (R03223, EC 2.5.1.3). Catalysed by thiamine-phosphate pyrophosphorylase: CTZ23_05375.

[Thiamine biosynthesis, prokaryotes, AIR (+ DXP/glycine) => TMP/TPP (module M00895, partly present)]
1. Sulfur-carrier protein => Adenylyl-[sulfur-carrier protein]. Reaction R07459. No gene is listed for this step.
2. Adenylyl-[sulfur-carrier protein] => Thiocarboxy-[sulfur-carrier protein]. Reaction R07461. No gene is listed for this step.
3. New starting compound: Glycine => Iminoglycine. Glycine + Oxygen <=> Iminoglycine + Hydrogen peroxide (R07463, EC 1.4.3.19). Catalysed by glycine oxidase: thiO (CTZ23_11905).
4. 1-Deoxy-D-xylulose 5-phosphate + Iminoglycine + Thiocarboxy-[sulfur-carrier protein] => 2-[(2R,5Z)-2-Carboxy-4-methylthiazol-5(2H)-ylidene]ethyl phosphate. 1-Deoxy-D-xylulose 5-phosphate + Iminoglycine + Thiocarboxy-[sulfur-carrier protein] <=> 2-[(2R,5Z)-2-Carboxy-4-methylthiazol-5(2H)-ylidene]ethyl phosphate + Sulfur-carrier protein + 2 H2O (R10247, EC 2.8.1.10). Catalysed by thiazole synthase: CTZ23_09235.
5. 2-[(2R,5Z)-2-Carboxy-4-methylthiazol-5(2H)-ylidene]ethyl phosphate => 2-(2-Carboxy-4-methylthiazol-5-yl)ethyl phosphate. Reaction R09977. No gene is listed for this step.
6. New starting compound: Aminoimidazole ribotide => 4-Amino-2-methyl-5-(phosphooxymethyl)pyrimidine. Aminoimidazole ribotide + S-Adenosyl-L-methionine <=> 4-Amino-2-methyl-5-(phosphooxymethyl)pyrimidine + 5'-Deoxyadenosine + L-Methionine + Formate + CO (R03472, EC 4.1.99.17). Catalysed by phosphomethylpyrimidine synthase: thiC (CTZ23_14040).
7. 4-Amino-2-methyl-5-(phosphooxymethyl)pyrimidine => 4-Amino-5-hydroxymethyl-2-methylpyrimidine diphosphate. Reaction R04509 (CTZ23_12140), as in step 3 of module M00899.
8. 4-Amino-5-hydroxymethyl-2-methylpyrimidine diphosphate + 2-(2-Carboxy-4-methylthiazol-5-yl)ethyl phosphate => Thiamin monophosphate. 4-Amino-5-hydroxymethyl-2-methylpyrimidine diphosphate + 2-(2-Carboxy-4-methylthiazol-5-yl)ethyl phosphate <=> Thiamin monophosphate + Diphosphate + CO2 (R10712, EC 2.5.1.3). Catalysed by thiamine-phosphate pyrophosphorylase: CTZ23_05375.
9. Thiamin monophosphate => Thiamin diphosphate. ATP + Thiamin monophosphate <=> ADP + Thiamin diphosphate (R00617, EC 2.7.4.16). Catalysed by thiamine-monophosphate kinase: thiL (CTZ23_14825).

[Further reactions]
- Thiamin monophosphate => Thiamine. Thiamin monophosphate + H2O <=> Thiamine + Orthophosphate (R02135, EC 3.1.3.100). Catalysed by ribosome biogenesis GTPase / thiamine phosphate phosphatase: rsgA (CTZ23_12745).
- Thiamin diphosphate => Thiamin monophosphate. Thiamin diphosphate + H2O <=> Thiamin monophosphate + Orthophosphate (R00615, EC 3.6.1.-). Catalysed by ribosome biogenesis GTPase / thiamine phosphate phosphatase: rsgA.
- Thiamin diphosphate => Thiamin triphosphate. Thiamin diphosphate + ADP <=> Thiamin triphosphate + AMP (R11319, EC 2.7.4.3). Catalysed by adenylate kinase: CTZ23_04515.
- Thiamine => 4-Amino-5-hydroxymethyl-2-methylpyrimidine + 5-(2-Hydroxyethyl)-4-methylthiazole. Thiamine + H2O <=> 4-Amino-5-hydroxymethyl-2-methylpyrimidine + 5-(2-Hydroxyethyl)-4-methylthiazole + H+ (R02133, EC 3.5.99.2). Catalysed by thiaminase (transcriptional activator TenA): tenA (CTZ23_00830).
- 4-Amino-5-aminomethyl-2-methylpyrimidine => 4-Amino-5-hydroxymethyl-2-methylpyrimidine. 4-Amino-5-aminomethyl-2-methylpyrimidine + H2O <=> 4-Amino-5-hydroxymethyl-2-methylpyrimidine + Ammonia (R09993, EC 3.5.99.2). Catalysed by thiaminase (transcriptional activator TenA): tenA.
- D-Glyceraldehyde 3-phosphate + Pyruvate => 1-Deoxy-D-xylulose 5-phosphate. Pyruvate + D-Glyceraldehyde 3-phosphate <=> 1-Deoxy-D-xylulose 5-phosphate + CO2 (R05636, EC 2.2.1.7). Catalysed by 1-deoxy-D-xylulose-5-phosphate synthase: CTZ23_01805.
- [Enzyme]-cysteine + L-Cysteine => [Enzyme]-S-sulfanylcysteine. [Enzyme]-cysteine + L-Cysteine <=> [Enzyme]-S-sulfanylcysteine + L-Alanine (R07460, EC 2.8.1.7). Catalysed by cysteine desulfurase: CTZ23_06505.

[Modules complete in this genome]
- Thiamine salvage pathway, HMP/HET => TMP (M00899)
